Organism: Hordeum vulgare
Source: PlantRegMap (part 1 of 2)
Method: promoter scan with the factor's binding motif, no further support

Genes with the motif in their promoter (2757):
MLOC_10012, MLOC_10019, MLOC_10067, MLOC_10099, MLOC_10117, MLOC_10119, MLOC_10126, MLOC_10137, MLOC_10139, MLOC_10147, MLOC_10167, MLOC_10168, MLOC_10170, MLOC_10177, MLOC_10184, MLOC_10199, MLOC_10310, MLOC_10319, MLOC_10342, MLOC_10346, MLOC_10361, MLOC_10411, MLOC_10457, MLOC_10527, MLOC_10539,
MLOC_10541, MLOC_10567, MLOC_10574, MLOC_10581, MLOC_10609, MLOC_1061, MLOC_10610, MLOC_10647, MLOC_10651, MLOC_10656, MLOC_10699, MLOC_10725, MLOC_10762, MLOC_1077, MLOC_10781, MLOC_10805, MLOC_10839, MLOC_10888, MLOC_10905, MLOC_10911, MLOC_10933, MLOC_11039, MLOC_1104, MLOC_11115, MLOC_11125,
MLOC_11130, MLOC_11136, MLOC_11169, MLOC_11199, MLOC_11207, MLOC_11234, MLOC_11267, MLOC_11268, MLOC_11287, MLOC_11299, MLOC_11318, MLOC_11357, MLOC_11436, MLOC_11457, MLOC_11523, MLOC_11530, MLOC_11548, MLOC_11550, MLOC_11562, MLOC_11591, MLOC_11606, MLOC_11607, MLOC_11659, MLOC_11661, MLOC_11663,
MLOC_11665, MLOC_11705, MLOC_11707, MLOC_11730, MLOC_11734, MLOC_11743, MLOC_11752, MLOC_11775, MLOC_11777, MLOC_11779, MLOC_11785, MLOC_11786, MLOC_1181, MLOC_11841, MLOC_11874, MLOC_11884, MLOC_11892, MLOC_11893, MLOC_11897, MLOC_11918, MLOC_11938, MLOC_11940, MLOC_11941, MLOC_11948, MLOC_11974,
MLOC_12009, MLOC_12017, MLOC_12048, MLOC_12052, MLOC_12053, MLOC_12064, MLOC_12066, MLOC_12106, MLOC_12116, MLOC_12146, MLOC_12153, MLOC_12194, MLOC_12202, MLOC_12203, MLOC_12225, MLOC_1224, MLOC_12242, MLOC_12250, MLOC_12286, MLOC_12381, MLOC_12395, MLOC_12432, MLOC_12458, MLOC_12470, MLOC_12495,
MLOC_12610, MLOC_12630, MLOC_12654, MLOC_12655, MLOC_12680, MLOC_12688, MLOC_12712, MLOC_12720, MLOC_12781, MLOC_12796, MLOC_12960, MLOC_12962, MLOC_12963, MLOC_12979, MLOC_12982, MLOC_1299, MLOC_12997, MLOC_13014, MLOC_13015, MLOC_13035, MLOC_13086, MLOC_13095, MLOC_13099, MLOC_13104, MLOC_13115,
MLOC_13146, MLOC_13152, MLOC_13165, MLOC_1317, MLOC_13186, MLOC_13188, MLOC_13196, MLOC_13207, MLOC_13225, MLOC_13255, MLOC_13280, MLOC_13317, MLOC_13368, MLOC_13370, MLOC_13376, MLOC_13410, MLOC_13446, MLOC_13459, MLOC_13500, MLOC_13505, MLOC_13506, MLOC_13572, MLOC_13623, MLOC_13656, MLOC_13679,
MLOC_13704, MLOC_13723, MLOC_13752, MLOC_13779, MLOC_13819, MLOC_13831, MLOC_13876, MLOC_13886, MLOC_13895, MLOC_13926, MLOC_13930, MLOC_13936, MLOC_13960, MLOC_13995, MLOC_14017, MLOC_14042, MLOC_14104, MLOC_14148, MLOC_14153, MLOC_14161, MLOC_14178, MLOC_14192, MLOC_14201, MLOC_14207, MLOC_14209,
MLOC_14289, MLOC_14296, MLOC_14311, MLOC_14325, MLOC_14328, MLOC_14345, MLOC_14378, MLOC_14407, MLOC_1442, MLOC_14423, MLOC_14476, MLOC_14489, MLOC_14590, MLOC_14605, MLOC_14671, MLOC_14744, MLOC_14832, MLOC_14859, MLOC_14882, MLOC_14917, MLOC_14945, MLOC_14954, MLOC_14974, MLOC_14983, MLOC_15034,
MLOC_15065, MLOC_15067, MLOC_15082, MLOC_1509, MLOC_15148, MLOC_15149, MLOC_15152, MLOC_15154, MLOC_15155, MLOC_15181, MLOC_1521, MLOC_15230, MLOC_15243, MLOC_15266, MLOC_15276, MLOC_15283, MLOC_15300, MLOC_15316, MLOC_15335, MLOC_15340, MLOC_15348, MLOC_15369, MLOC_15450, MLOC_15462, MLOC_15467,
MLOC_15501, MLOC_15556, MLOC_15570, MLOC_15574, MLOC_15579, MLOC_15580, MLOC_15633, MLOC_15655, MLOC_15661, MLOC_15680, MLOC_15697, MLOC_15708, MLOC_15713, MLOC_15768, MLOC_15858, MLOC_15900, MLOC_15937, MLOC_16004, MLOC_16007, MLOC_16010, MLOC_16016, MLOC_16055, MLOC_16121, MLOC_16145, MLOC_16187,
MLOC_16241, MLOC_16246, MLOC_16271, MLOC_16273, MLOC_16280, MLOC_16363, MLOC_16387, MLOC_16392, MLOC_16403, MLOC_16422, MLOC_16464, MLOC_16471, MLOC_16481, MLOC_16511, MLOC_16514, MLOC_16577, MLOC_16579, MLOC_16591, MLOC_16602, MLOC_16614, MLOC_16653, MLOC_16724, MLOC_1673, MLOC_16743, MLOC_16818,
MLOC_16821, MLOC_16846, MLOC_16849, MLOC_16853, MLOC_16889, MLOC_16945, MLOC_17010, MLOC_17012, MLOC_17022, MLOC_1705, MLOC_17064, MLOC_17077, MLOC_17093, MLOC_17120, MLOC_17150, MLOC_17157, MLOC_17189, MLOC_17206, MLOC_17211, MLOC_17236, MLOC_17297, MLOC_17300, MLOC_17342, MLOC_17377, MLOC_17399,
MLOC_1740, MLOC_17405, MLOC_17414, MLOC_17433, MLOC_17450, MLOC_17456, MLOC_17470, MLOC_17496, MLOC_17502, MLOC_17517, MLOC_17542, MLOC_17627, MLOC_17646, MLOC_17650, MLOC_17651, MLOC_17678, MLOC_17684, MLOC_17700, MLOC_17721, MLOC_17736, MLOC_17775, MLOC_17819, MLOC_17849, MLOC_17860, MLOC_17866,
MLOC_17883, MLOC_1790, MLOC_17932, MLOC_18004, MLOC_18027, MLOC_18035, MLOC_18092, MLOC_18099, MLOC_181, MLOC_18109, MLOC_18160, MLOC_18182, MLOC_18188, MLOC_18224, MLOC_18231, MLOC_18254, MLOC_18257, MLOC_18267, MLOC_18280, MLOC_18305, MLOC_18340, MLOC_18343, MLOC_18370, MLOC_18399, MLOC_18401,
MLOC_18410, MLOC_18441, MLOC_18443, MLOC_18515, MLOC_18559, MLOC_18560, MLOC_18586, MLOC_18653, MLOC_1876, MLOC_18763, MLOC_18790, MLOC_18813, MLOC_18865, MLOC_18880, MLOC_18886, MLOC_18901, MLOC_18904, MLOC_18940, MLOC_18966, MLOC_18972, MLOC_19, MLOC_19022, MLOC_19040, MLOC_19043, MLOC_19066,
MLOC_19100, MLOC_19111, MLOC_19141, MLOC_19158, MLOC_19166, MLOC_19228, MLOC_19293, MLOC_19335, MLOC_19340, MLOC_19374, MLOC_19422, MLOC_19452, MLOC_19457, MLOC_19463, MLOC_19527, MLOC_19546, MLOC_19614, MLOC_19663, MLOC_19666, MLOC_19687, MLOC_19788, MLOC_19806, MLOC_19825, MLOC_19876, MLOC_19902,
MLOC_19923, MLOC_19948, MLOC_19988, MLOC_20005, MLOC_20010, MLOC_20012, MLOC_20083, MLOC_20089, MLOC_20113, MLOC_20134, MLOC_20184, MLOC_20213, MLOC_20244, MLOC_20249, MLOC_20277, MLOC_20286, MLOC_20288, MLOC_20297, MLOC_20306, MLOC_20336, MLOC_20371, MLOC_20418, MLOC_20434, MLOC_20442, MLOC_20443,
MLOC_20479, MLOC_2053, MLOC_20588, MLOC_2059, MLOC_20698, MLOC_20759, MLOC_20762, MLOC_2082, MLOC_20839, MLOC_209, MLOC_20951, MLOC_20991, MLOC_20998, MLOC_21003, MLOC_21009, MLOC_21014, MLOC_21032, MLOC_21036, MLOC_21153, MLOC_212, MLOC_21205, MLOC_21234, MLOC_21293, MLOC_21297, MLOC_21359,
MLOC_2142, MLOC_21425, MLOC_21438, MLOC_21535, MLOC_21553, MLOC_21599, MLOC_21615, MLOC_21622, MLOC_2164, MLOC_21677, MLOC_21680, MLOC_21715, MLOC_21822, MLOC_21867, MLOC_21877, MLOC_2193, MLOC_21944, MLOC_21982, MLOC_22013, MLOC_22037, MLOC_22042, MLOC_22078, MLOC_22101, MLOC_22145, MLOC_22146,
MLOC_22196, MLOC_22248, MLOC_22262, MLOC_22265, MLOC_22285, MLOC_22296, MLOC_22301, MLOC_22348, MLOC_22363, MLOC_22377, MLOC_22426, MLOC_22441, MLOC_22463, MLOC_22581, MLOC_22773, MLOC_22796, MLOC_22815, MLOC_22833, MLOC_22928, MLOC_22948, MLOC_22984, MLOC_22988, MLOC_23058, MLOC_2308, MLOC_23109,
MLOC_23199, MLOC_23209, MLOC_23244, MLOC_2328, MLOC_23368, MLOC_23419, MLOC_23451, MLOC_2356, MLOC_23606, MLOC_23728, MLOC_23809, MLOC_23826, MLOC_23832, MLOC_23836, MLOC_23846, MLOC_23888, MLOC_23906, MLOC_24113, MLOC_24130, MLOC_24191, MLOC_24260, MLOC_24279, MLOC_24304, MLOC_24342, MLOC_2438,
MLOC_244, MLOC_24505, MLOC_24542, MLOC_24560, MLOC_24650, MLOC_24657, MLOC_24700, MLOC_24707, MLOC_24874, MLOC_24897, MLOC_24962, MLOC_2502, MLOC_25060, MLOC_25126, MLOC_25150, MLOC_25161, MLOC_25236, MLOC_25304, MLOC_25342, MLOC_25398, MLOC_25411, MLOC_25517, MLOC_25536, MLOC_25595, MLOC_256,
MLOC_25632, MLOC_25695, MLOC_25706, MLOC_25781, MLOC_25825, MLOC_25856, MLOC_25879, MLOC_25884, MLOC_25906, MLOC_26026, MLOC_2603, MLOC_26110, MLOC_2612, MLOC_26140, MLOC_2619, MLOC_26313, MLOC_26329, MLOC_26351, MLOC_26357, MLOC_26365, MLOC_26380, MLOC_26396, MLOC_26407, MLOC_26759, MLOC_26813,
MLOC_2683, MLOC_26878, MLOC_26937, MLOC_26949, MLOC_2695, MLOC_27154, MLOC_2722, MLOC_2725, MLOC_27279, MLOC_27322, MLOC_2737, MLOC_27551, MLOC_27580, MLOC_27594, MLOC_2769, MLOC_27762, MLOC_27864, MLOC_27885, MLOC_27945, MLOC_27962, MLOC_27973, MLOC_27993, MLOC_280, MLOC_28020, MLOC_2815,
MLOC_28169, MLOC_28183, MLOC_28195, MLOC_28203, MLOC_28234, MLOC_28277, MLOC_28437, MLOC_28508, MLOC_28718, MLOC_288, MLOC_28804, MLOC_28817, MLOC_29062, MLOC_29097, MLOC_29188, MLOC_29207, MLOC_2925, MLOC_29361, MLOC_29502, MLOC_29530, MLOC_29559, MLOC_29630, MLOC_29808, MLOC_29964, MLOC_29995,
MLOC_30071, MLOC_30080, MLOC_30192, MLOC_30215, MLOC_30249, MLOC_3046, MLOC_30746, MLOC_3087, MLOC_3091, MLOC_30974, MLOC_3103, MLOC_31032, MLOC_3107, MLOC_31098, MLOC_31106, MLOC_31223, MLOC_31273, MLOC_31285, MLOC_31354, MLOC_31445, MLOC_3146, MLOC_31603, MLOC_3161, MLOC_31668, MLOC_31687,
MLOC_31721, MLOC_31764, MLOC_31807, MLOC_31822, MLOC_31848, MLOC_31922, MLOC_31941, MLOC_31965, MLOC_31991, MLOC_32012, MLOC_32073, MLOC_3213, MLOC_3226, MLOC_32433, MLOC_32501, MLOC_32531, MLOC_326, MLOC_32662, MLOC_32671, MLOC_32696, MLOC_32710, MLOC_32763, MLOC_32821, MLOC_32910, MLOC_32911,
MLOC_32914, MLOC_32946, MLOC_32991, MLOC_33025, MLOC_33069, MLOC_33144, MLOC_33190, MLOC_33371, MLOC_33388, MLOC_33401, MLOC_33482, MLOC_33483, MLOC_33499, MLOC_3355, MLOC_33668, MLOC_33734, MLOC_3374, MLOC_33781, MLOC_33787, MLOC_33802, MLOC_33856, MLOC_33861, MLOC_33875, MLOC_33896, MLOC_33910,
MLOC_34020, MLOC_34047, MLOC_34332, MLOC_34336, MLOC_34425, MLOC_34460, MLOC_34475, MLOC_34483, MLOC_3449, MLOC_34499, MLOC_34522, MLOC_34543, MLOC_34590, MLOC_34594, MLOC_34656, MLOC_34693, MLOC_34695, MLOC_34713, MLOC_34772, MLOC_34795, MLOC_34812, MLOC_34862, MLOC_34875, MLOC_34889, MLOC_34939,
MLOC_3499, MLOC_35010, MLOC_35217, MLOC_35230, MLOC_3525, MLOC_35275, MLOC_3545, MLOC_35578, MLOC_35580, MLOC_35804, MLOC_3587, MLOC_35890, MLOC_35934, MLOC_35946, MLOC_36096, MLOC_3617, MLOC_36252, MLOC_36292, MLOC_36331, MLOC_36347, MLOC_36382, MLOC_36395, MLOC_36403, MLOC_36404, MLOC_36415,
MLOC_36475, MLOC_36541, MLOC_36554, MLOC_36561, MLOC_36572, MLOC_36579, MLOC_3661, MLOC_36618, MLOC_36621, MLOC_36625, MLOC_36700, MLOC_36721, MLOC_36726, MLOC_36727, MLOC_36731, MLOC_36732, MLOC_36734, MLOC_36752, MLOC_3678, MLOC_36795, MLOC_36811, MLOC_36826, MLOC_3683, MLOC_36834, MLOC_36840,
MLOC_3686, MLOC_36879, MLOC_3688, MLOC_36880, MLOC_36883, MLOC_3689, MLOC_36905, MLOC_36928, MLOC_36964, MLOC_36970, MLOC_36977, MLOC_37018, MLOC_37030, MLOC_37032, MLOC_37060, MLOC_37081, MLOC_37088, MLOC_37108, MLOC_37150, MLOC_3718, MLOC_3720, MLOC_37204, MLOC_3723, MLOC_37244, MLOC_37255,
MLOC_37268, MLOC_37295, MLOC_37297, MLOC_37353, MLOC_37356, MLOC_37360, MLOC_37369, MLOC_37377, MLOC_37402, MLOC_37419, MLOC_37423, MLOC_37433, MLOC_37479, MLOC_37498, MLOC_37508, MLOC_37532, MLOC_37547, MLOC_37550, MLOC_37551, MLOC_37580, MLOC_37629, MLOC_37632, MLOC_3766, MLOC_37680, MLOC_37687,
MLOC_37722, MLOC_37741, MLOC_37745, MLOC_37761, MLOC_37762, MLOC_37792, MLOC_37796, MLOC_37854, MLOC_37857, MLOC_37884, MLOC_37887, MLOC_37925, MLOC_37965, MLOC_37996, MLOC_38012, MLOC_3802, MLOC_38029, MLOC_38081, MLOC_38086, MLOC_38099, MLOC_38104, MLOC_38105, MLOC_38130, MLOC_38205, MLOC_38225,
MLOC_38268, MLOC_38269, MLOC_38270, MLOC_38273, MLOC_38276, MLOC_38318, MLOC_38345, MLOC_38363, MLOC_38370, MLOC_38466, MLOC_38467, MLOC_38473, MLOC_38507, MLOC_38560, MLOC_38561, MLOC_38567, MLOC_38578, MLOC_38595, MLOC_38607, MLOC_38613, MLOC_38639, MLOC_38677, MLOC_38689, MLOC_38703, MLOC_38714,
MLOC_38740, MLOC_38764, MLOC_38808, MLOC_38832, MLOC_38887, MLOC_3889, MLOC_38898, MLOC_38902, MLOC_38909, MLOC_3892, MLOC_38951, MLOC_39000, MLOC_39026, MLOC_39076, MLOC_3917, MLOC_39179, MLOC_39202, MLOC_39205, MLOC_39217, MLOC_3926, MLOC_39356, MLOC_39495, MLOC_395, MLOC_39510, MLOC_3954,
MLOC_39601, MLOC_39622, MLOC_39638, MLOC_39656, MLOC_39679, MLOC_3970, MLOC_3971, MLOC_39787, MLOC_3981, MLOC_39826, MLOC_3983, MLOC_39859, MLOC_3994, MLOC_39968, MLOC_39971, MLOC_39992, MLOC_40020, MLOC_40029, MLOC_40064, MLOC_40132, MLOC_4021, MLOC_40219, MLOC_40261, MLOC_40346, MLOC_40510,
MLOC_4055, MLOC_40585, MLOC_4076, MLOC_4084, MLOC_40902, MLOC_41012, MLOC_4107, MLOC_41081, MLOC_4116, MLOC_41186, MLOC_41196, MLOC_41261, MLOC_4128, MLOC_41281, MLOC_4130, MLOC_41396, MLOC_4144, MLOC_41520, MLOC_41525, MLOC_41589, MLOC_4163, MLOC_41691, MLOC_41703, MLOC_41819, MLOC_4183,
MLOC_4189, MLOC_4196, MLOC_41994, MLOC_42238, MLOC_42311, MLOC_4235, MLOC_42425, MLOC_42499, MLOC_42539, MLOC_42598, MLOC_42650, MLOC_4276, MLOC_42767, MLOC_4280, MLOC_42952, MLOC_42956, MLOC_42957, MLOC_4303, MLOC_43039, MLOC_43042, MLOC_43104, MLOC_43140, MLOC_43163, MLOC_43207, MLOC_43290,
MLOC_43304, MLOC_43331, MLOC_43339, MLOC_43439, MLOC_4344, MLOC_43447, MLOC_43452, MLOC_43555, MLOC_43558, MLOC_43603, MLOC_4361, MLOC_43627, MLOC_4365, MLOC_43665, MLOC_43675, MLOC_4373, MLOC_43780, MLOC_43798, MLOC_43812, MLOC_43814, MLOC_43822, MLOC_43828, MLOC_43830, MLOC_43850, MLOC_43857,
MLOC_4386, MLOC_43889, MLOC_43893, MLOC_439, MLOC_43909, MLOC_43948, MLOC_43986, MLOC_4400, MLOC_44022, MLOC_44046, MLOC_44053, MLOC_44072, MLOC_44080, MLOC_44121, MLOC_44133, MLOC_44159, MLOC_4420, MLOC_44207, MLOC_4421, MLOC_44213, MLOC_44215, MLOC_44276, MLOC_44285, MLOC_4430, MLOC_44316,
MLOC_44326, MLOC_44328, MLOC_44334, MLOC_44336, MLOC_44354, MLOC_44370, MLOC_44376, MLOC_44385, MLOC_44386, MLOC_44419, MLOC_44423, MLOC_44472, MLOC_4448, MLOC_44486, MLOC_44488, MLOC_44490, MLOC_44501, MLOC_44509, MLOC_4451, MLOC_4452, MLOC_44528, MLOC_44613, MLOC_44675, MLOC_4469, MLOC_44697,
MLOC_4470, MLOC_44708, MLOC_4472, MLOC_44726, MLOC_44743, MLOC_44760, MLOC_4477, MLOC_44777, MLOC_44791, MLOC_44794, MLOC_44830, MLOC_4492, MLOC_44947, MLOC_4495, MLOC_44993, MLOC_44998, MLOC_45012, MLOC_45016, MLOC_45055, MLOC_45084, MLOC_45093, MLOC_45107, MLOC_45139, MLOC_45258, MLOC_45261,
MLOC_4528, MLOC_45296, MLOC_45353, MLOC_45357, MLOC_45400, MLOC_45405, MLOC_45419, MLOC_45441, MLOC_45552, MLOC_4557, MLOC_45576, MLOC_45635, MLOC_45674, MLOC_45679, MLOC_45689, MLOC_45717, MLOC_45727, MLOC_45783, MLOC_45955, MLOC_4597, MLOC_46004, MLOC_46014, MLOC_46016, MLOC_46083, MLOC_46173,
MLOC_46621, MLOC_467, MLOC_4670, MLOC_4672, MLOC_4680, MLOC_46875, MLOC_46989, MLOC_47, MLOC_47103, MLOC_4724, MLOC_4725, MLOC_47469, MLOC_47475, MLOC_47503, MLOC_47512, MLOC_4754, MLOC_47592, MLOC_4763, MLOC_4774, MLOC_47751, MLOC_47802, MLOC_47822, MLOC_4783, MLOC_4787, MLOC_47898,
MLOC_4801, MLOC_48209, MLOC_48231, MLOC_48255, MLOC_48282, MLOC_48309, MLOC_48354, MLOC_48372, MLOC_4839, MLOC_48422, MLOC_48423, MLOC_48573, MLOC_4861, MLOC_48619, MLOC_48629, MLOC_48704, MLOC_48708, MLOC_48756, MLOC_48801, MLOC_49166, MLOC_49311, MLOC_49355, MLOC_49400, MLOC_49475, MLOC_4953,
MLOC_49567, MLOC_4960, MLOC_49654, MLOC_497, MLOC_49726, MLOC_49728, MLOC_49737, MLOC_49787, MLOC_49822, MLOC_50024, MLOC_50205, MLOC_50285, MLOC_50311, MLOC_5034, MLOC_50376, MLOC_50473, MLOC_50536, MLOC_5056, MLOC_50578, MLOC_50607, MLOC_50679, MLOC_5069, MLOC_5071, MLOC_50786, MLOC_50830,
MLOC_50842, MLOC_50844, MLOC_50847, MLOC_50878, MLOC_50917, MLOC_50957, MLOC_50968, MLOC_50975, MLOC_50980, MLOC_51002, MLOC_51005, MLOC_51009, MLOC_51011, MLOC_51066, MLOC_51084, MLOC_51087, MLOC_5109, MLOC_51093, MLOC_5110, MLOC_51122, MLOC_51144, MLOC_51154, MLOC_51160, MLOC_51164, MLOC_5121,
MLOC_51224, MLOC_5124, MLOC_51254, MLOC_51259, MLOC_51267, MLOC_51278, MLOC_51296, MLOC_51298, MLOC_51302, MLOC_51344, MLOC_51346, MLOC_51353, MLOC_51359, MLOC_51375, MLOC_51380, MLOC_51422, MLOC_51487, MLOC_51578, MLOC_51588, MLOC_51599, MLOC_51625, MLOC_51656, MLOC_51688, MLOC_51708, MLOC_51747,
MLOC_51763, MLOC_5178, MLOC_51781, MLOC_51793, MLOC_51815, MLOC_5182, MLOC_51825, MLOC_51878, MLOC_51903, MLOC_51904, MLOC_51915, MLOC_51981, MLOC_51982, MLOC_51995, MLOC_52024, MLOC_52055, MLOC_52070, MLOC_52075, MLOC_52077, MLOC_52112, MLOC_5212, MLOC_52133, MLOC_52140, MLOC_52176, MLOC_5218,
MLOC_5225, MLOC_52252, MLOC_52290, MLOC_52313, MLOC_52314, MLOC_52315, MLOC_5232, MLOC_52338, MLOC_52372, MLOC_52374, MLOC_52418, MLOC_52429, MLOC_52462, MLOC_52532, MLOC_52543, MLOC_52557, MLOC_52572, MLOC_52584, MLOC_52605, MLOC_52610, MLOC_52632, MLOC_52643, MLOC_52666, MLOC_52702, MLOC_52717,
MLOC_52730, MLOC_52748, MLOC_52751, MLOC_52764, MLOC_52767, MLOC_52790, MLOC_52826, MLOC_52834, MLOC_5286, MLOC_52864, MLOC_52893, MLOC_52907, MLOC_5291, MLOC_52911, MLOC_52916, MLOC_52947, MLOC_52949, MLOC_52982, MLOC_53014, MLOC_53015, MLOC_53018, MLOC_53060, MLOC_53070, MLOC_53102, MLOC_53110,
MLOC_5312, MLOC_53134, MLOC_53202, MLOC_53204, MLOC_5324, MLOC_53247, MLOC_53283, MLOC_53296, MLOC_53303, MLOC_53321, MLOC_53324, MLOC_5338, MLOC_53384, MLOC_53422, MLOC_53429, MLOC_53476, MLOC_53494, MLOC_53507, MLOC_53533, MLOC_53537, MLOC_53544, MLOC_53546, MLOC_53554, MLOC_53578, MLOC_53590,
MLOC_5360, MLOC_53617, MLOC_53679, MLOC_53684, MLOC_53690, MLOC_53709, MLOC_53728, MLOC_53739, MLOC_53764, MLOC_53767, MLOC_53826, MLOC_53863, MLOC_53868, MLOC_53869, MLOC_53880, MLOC_53881, MLOC_5389, MLOC_5393, MLOC_53948, MLOC_53950, MLOC_53961, MLOC_53985, MLOC_54014, MLOC_54032, MLOC_54034,
MLOC_54049, MLOC_54055, MLOC_54103, MLOC_54104, MLOC_54115, MLOC_54119, MLOC_54122, MLOC_54126, MLOC_54128, MLOC_54134, MLOC_54136, MLOC_54143, MLOC_54145, MLOC_54166, MLOC_54198, MLOC_542, MLOC_54247, MLOC_54279, MLOC_54283, MLOC_54294, MLOC_54297, MLOC_54361, MLOC_54362, MLOC_54392, MLOC_54402

Regulon: MLOC_69987 targets
